Amino sugar and nucleotide sugar metabolism in unclassified Bacteroides (metagenomic species pangenome msp_0721)
Subsystem of Gut microbiome atlas model msp_0721, a genome-scale metabolic model of unclassified Bacteroides (metagenomic species pangenome msp_0721). It holds 16 reactions.
The model file names no subsystems; reactions are grouped by the subsystem or pathway that their identifiers have in BiGG, VMH, KEGG or MetaCyc, so a group may be only a fragment of its pathway.

1. Hexosaminidase, EC 3.2.1.52
   H2O + Chitobiose => 2 N-Acetyl-D-glucosamine  (cytosol)

2. CTP:N-acylneuraminate cytidylyltransferase, EC 2.7.7.43
   CTP + Neu5Ac => PPi + CMP-N-acetylneuraminate  (cytosol)

3. N-Acetylneuraminate pyruvate-lyase, EC 4.1.3.3
   Neu5Ac <=> Pyruvate + N-Acetyl-D-mannosamine  (cytosol)

4. ATP:D-galacturonate 1-phosphotransferase, EC 2.7.1.44
   ATP + D-Galacturonate => ADP + D-Galacturonate 1-phosphate  (cytosol)

5. D-Glucosamine 1-phosphate 1,6-phosphomutase, EC 5.4.2.10, 5.4.2.2
   D-Glucosamine1-phosphate <=> D-Glucosamine phosphate  (cytosol)

6. CTP:N-acylneuraminate cytidylyltransferase, EC 2.7.7.43
   CTP + NeuNGc => PPi + CMP-NeuNGc  (cytosol)

7. Acetyl-CoA:D-glucosamine-1-phosphate N-acetyltransferase, EC 2.3.1.157, 2.3.1.4
   Acetyl-CoA + D-Glucosamine1-phosphate => CoA + H+ + N-Acetyl-D-glucosamine1-phosphate  (cytosol)

8. UTP:N-acetyl-alpha-D-glucosamine-1-phosphate uridylyltransferase, EC 2.7.7.23
   UTP + N-Acetyl-D-glucosamine1-phosphate <=> PPi + UDP-N-acetylglucosamine  (cytosol)

9. UDP-N-acetyl-D-glucosamine 2-epimerase, EC 5.1.3.14
   UDP-N-acetylglucosamine <=> UDP-N-acetyl-D-mannosamine  (cytosol)

10. rxn01953, EC 3.1.4.-, 5.1.3.14
   H2O + UDP-N-acetyl-D-mannosamine => UDP + N-Acetyl-D-mannosamine  (cytosol)

11. Phosphoenolpyruvate:UDP-N-acetyl-D-glucosamine, EC 2.5.1.7
   UDP-N-acetylglucosamine + Phosphoenolpyruvate <=> Phosphate + H+ + UDP-N-acetylglucosamine enolpyruvate  (cytosol)

12. UDP-N-acetylmuramate:NADP+ oxidoreductase, EC 1.1.1.158
   NADH + H+ + UDP-N-acetylglucosamine enolpyruvate => NAD + UDP-MurNAc  (cytosol)

13. UDP-N-acetylmuramate:NADP+ oxidoreductase, EC 1.1.1.158
   NADPH + H+ + UDP-N-acetylglucosamine enolpyruvate => NADP + UDP-MurNAc  (cytosol)

14. rxn07476, EC 2.7.8.-
   Undecaprenylphosphate + UDP-L-Ara4FN <=> UDP + Undecaprenyl phosphate alpha-L-Ara4FN  (cytosol)

15. N-acetylmuramate 6-phosphate hydrolase, EC 4.2.1.126
   H2O + MurNAc 6-phosphate => D-Lactate + N-Acetyl-D-glucosamine 6-phosphate  (cytosol)

16. N-Acetyl-D-glucosamine-6-phosphate amidohydrolase, EC 3.5.1.25
   H2O + N-Acetyl-D-glucosamine 6-phosphate => Acetate + D-Glucosamine phosphate  (cytosol)